L-tryptophan biosynthesis in Caloramator quimbayensis

Class: Amino-acid biosynthesis. Proteins placed by automatic annotation (unreviewed entries).

Sub-pathway: L-tryptophan from chorismate
Step 5 of 5: tryptophan synthase (EC 4.2.1.20). Genes: trpB (SAMN05443428_14214, A0A1T4YGD5)
  (1S,2R)-1-C-(indol-3-yl)glycerol 3-phosphate + L-serine = D-glyceraldehyde 3-phosphate + L-tryptophan + H2O [RHEA:10532]
